Paraburkholderia_fungorum_MAG_05_testmultiplegenomes (TheMEMOLab/SalmonMicrobialGenomeAtlas_SMGA): Vitamin B6 metabolism
Organism: Paraburkholderia fungorum
10 reactions and 8 genes.
The model file names no subsystems; reactions are grouped by the subsystem or pathway that their identifiers have in BiGG, VMH, KEGG or MetaCyc, so a group may be only a fragment of its pathway.

1. Pyridoxine NADP plus 4 oxidoreductase, EC 1.1.1.65
   NADP+ + Pyridoxine ⇌ H+ + NADPH + Pyridoxal  (cytosol)
   Genes: Paraburkholderia_fungorum_MAG_05__testmultiplegenomes.RAST.CDS.5902

2. ATP pyridoxal 5 phosphotransferase, EC 2.7.1.35
   ATP + Pyridoxal → H+ + ADP + Pyridoxal 5'-phosphate  (cytosol)
   Genes: Paraburkholderia_fungorum_MAG_05__testmultiplegenomes.RAST.CDS.6910

3. ATP pyridoxine 5 phosphotransferase, EC 2.7.1.-, 2.7.1.35
   ATP + Pyridoxine → H+ + ADP + Pyridoxine 5'-phosphate  (cytosol)
   Genes: Paraburkholderia_fungorum_MAG_05__testmultiplegenomes.RAST.CDS.6910

4. Pyridoxine 5 phosphate oxygen oxidoreductase, EC 1.4.3.5
   O2 + Pyridoxine 5'-phosphate → Hydrogen peroxide + Pyridoxal 5'-phosphate  (cytosol)
   Genes: Paraburkholderia_fungorum_MAG_05__testmultiplegenomes.RAST.CDS.5085

5. ATP pyridoxal 5 phosphotransferase, EC 2.7.1.35
   ATP + Pyridoxamine → H+ + ADP + Pyridoxamine 5'-phosphate  (cytosol)
   Genes: Paraburkholderia_fungorum_MAG_05__testmultiplegenomes.RAST.CDS.6910

6. Pyridoxamine 5 phosphate oxygen oxidoreductase deaminating, EC 1.4.3.5
   H2O + O2 + Pyridoxamine 5'-phosphate → Ammonium + Hydrogen peroxide + Pyridoxal 5'-phosphate  (cytosol)
   Genes: Paraburkholderia_fungorum_MAG_05__testmultiplegenomes.RAST.CDS.5085

7. O Phospho 4 hydroxy L threonine 2 oxoglutarate aminotransferase, EC 2.6.1.52
   2-Oxoglutarate + O-Phospho-4-hydroxy-L-threonine ⇌ L-Glutamate + 2-Oxo-3-hydroxy-4-phosphobutanoate  (cytosol)
   Genes: Paraburkholderia_fungorum_MAG_05__testmultiplegenomes.RAST.CDS.4206

8. O Phospho 4 hydroxy L threonine phospho lyase adding water, EC 4.2.3.1
   H2O + O-Phospho-4-hydroxy-L-threonine → Phosphate + 4-Hydroxy-L-threonine  (cytosol)
   Genes: Paraburkholderia_fungorum_MAG_05__testmultiplegenomes.RAST.CDS.458

9. NAD dependent threonine 4 phosphate dehydrogenase, EC 1.1.1.262
   NAD+ + O-Phospho-4-hydroxy-L-threonine ⇌ H+ + NADH + amopbut_L  (cytosol)
   Genes: Paraburkholderia_fungorum_MAG_05__testmultiplegenomes.RAST.CDS.9518 or Paraburkholderia_fungorum_MAG_05__testmultiplegenomes.RAST.CDS.4888

10. pyridoxine 5 phosphate synthase, EC 2.6.99.2
   1-deoxy-D-xylulose 5-phosphate + 3a2opp → 2 H2O + H+ + Phosphate + Pyridoxine 5'-phosphate  (cytosol)
   Genes: Paraburkholderia_fungorum_MAG_05__testmultiplegenomes.RAST.CDS.4429

Genes: Paraburkholderia_fungorum_MAG_05__testmultiplegenomes.RAST.CDS.6910, Paraburkholderia_fungorum_MAG_05__testmultiplegenomes.RAST.CDS.5085, Paraburkholderia_fungorum_MAG_05__testmultiplegenomes.RAST.CDS.5902, Paraburkholderia_fungorum_MAG_05__testmultiplegenomes.RAST.CDS.4206, Paraburkholderia_fungorum_MAG_05__testmultiplegenomes.RAST.CDS.458, Paraburkholderia_fungorum_MAG_05__testmultiplegenomes.RAST.CDS.9518, Paraburkholderia_fungorum_MAG_05__testmultiplegenomes.RAST.CDS.4888, Paraburkholderia_fungorum_MAG_05__testmultiplegenomes.RAST.CDS.4429